Urea cycle in Trichoderma citrinoviride

Class: Nitrogen metabolism. Proteins placed by automatic annotation (unreviewed entries).

Sub-pathway: L-ornithine and urea from L-arginine
Step 1 of 1: arginase (EC 3.5.3.1). Genes: BBK36DRAFT_1157325 (A0A2T4BIE0)
  L-arginine + H2O = urea + L-ornithine [RHEA:20569]
